Organism: Oryza sativa Japonica Group
Source: MapMan bin assignment (MapMan store resource 541)

Genes assigned to this bin (1):
- LOC4324039 (pentatricopeptide repeat-containing protein At5g11310, mitochondrial)

MapMan bin: Phytohormone action > abscisic acid > perception and signalling > perception modulator (SOAR)
Identifier: 11.1.2.7
Parent bin: Phytohormone action > abscisic acid > perception and signalling
